EMBL GEMs Mycobacterium acapulcensis CSURP1424: TCA cycle
Organism: Mycobacterium acapulcensis CSURP1424
4 reactions and 4 genes.
The model file names no subsystems; reactions are grouped by the subsystem or pathway that their identifiers have in BiGG, VMH, KEGG or MetaCyc, so a group may be only a fragment of its pathway.

1. 2-oxoglutarate synthase (rev) (OOR3r), EC 1.2.7.3
   2-Oxoglutarate + CoA + H+ + Oxidized ferredoxin => CO2 + Succinyl-CoA + Reduced ferredoxin  (cytosol)

2. Pyruvate carboxylase (PC), EC 6.4.1.1
   ATP + Bicarbonate + Pyruvate => ADP + H+ + Oxaloacetate + Phosphate  (cytosol)
   Genes: WP_043414713.1 or WP_064395304.1

3. Pyruvate dehydrogenase (dihydrolipoamide dehydrogenase) reversible (PDHcr), EC 1.8.1.4
   NAD+ + Dihydrolipoamide => H+ + NADH + Lipoamide  (cytosol)
   Genes: WP_064399723.1 or WP_064425629.1

4. Oxoglutarate dehydrogenase (lipoamide) (AKGDa), EC 1.2.4.2
   2-Oxoglutarate + H+ + Lipoamide <=> CO2 + S Succinyldihydrolipoamide  (cytosol)